Folate transport and metabolism - Kribbella flavida
KEGG pathway kfl04981
Organism: Kribbella flavida (Prokaryotes > Bacteria > Actinomycetota > Kribbella)
The steps and any description are KEGG's general ones. This genome's genes are matched to them by orthology.
Class: Organismal Systems > Digestive system

Genes:
  Kfla_5769: 5-formyltetrahydrofolate cyclo-ligase [K01934; EC 6.3.3.2]
  Kfla_5968: Dihydrofolate reductase [K00287; EC 1.5.1.3]
  Kfla_3330: Glycine hydroxymethyltransferase [K00600; EC 2.1.2.1]
  Kfla_5967: thymidylate synthase [K00560; EC 2.1.1.45]
  Kfla_5817: methionine synthase [K00548; EC 2.1.1.13]
